Organism: Nannocystis exedens. Proteins placed by automatic annotation (unreviewed entries).

Sub-pathway: IMP from hypoxanthine
Step 1 of 1: hypoxanthine phosphoribosyltransferase (EC 2.4.2.8). Genes: SAMN02745121_05471 (A0A1I2D9H7)
  IMP + diphosphate = hypoxanthine + 5-phospho-alpha-D-ribose 1-diphosphate [RHEA:17973]
  GMP + diphosphate = guanine + 5-phospho-alpha-D-ribose 1-diphosphate [RHEA:25424]

Pathway: IMP biosynthesis via salvage pathway (purine metabolism) in Nannocystis exedens.
